AGORA2 Klebsiella pneumoniae CHS153, a genome-scale metabolic model of Klebsiella pneumoniae CHS153: subsystems with one or two reactions
Reactions are grouped by the subsystem they have in other AGORA2 strains.

- 1-Hydroxy-2-naphthoate + 2 H+ + NADH + O2 => 1,2-Naphthalenediol + CO2 + H2O + NAD+ in the cytoplasm. Salicylate hydroxylase (EC 1.14.13.1), encoded by Klebsiella_pneumoniae_CHS153__.RAST.CDS.111.
- H+ + NADH + O2 + Salicylic acid, o-Hydroxybenzoic acid => Catechol + CO2 + H2O + NAD+ in the cytoplasm. salicylate,NADH:oxygen oxidoreductase (1-hydroxylating, decarboxylating) (EC 1.14.13.1), encoded by Klebsiella_pneumoniae_CHS153__.RAST.CDS.111.
Subsystem: Polycyclic aromatic hydrocarbon degradation

- 3-hydroxypropanoyl-CoA(4-) <=> H2O + acryloyl-CoA(4-) in the cytoplasm. 3-Hydroxypropionyl-CoA hydro-lyase, encoded by Klebsiella_pneumoniae_CHS153__.RAST.CDS.2316 or Klebsiella_pneumoniae_CHS153__.RAST.CDS.3826.
Subsystem: Carbon fixation pathways in prokaryotes

- 4-nitrophenyl phosphate(2-) + H2O => H+ + phosphate + 4-Hydroxynitrobenzene, p-Nitrophenol in the cytoplasm. 4-Nitrophenyl phosphate phosphohydrolase (EC 3.1.3.1, 3.1.3.2, 3.1.3.41), encoded by Klebsiella_pneumoniae_CHS153__.RAST.CDS.1698.
- Benzamide + H2O => benzoate + Ammonium in the cytoplasm. Acylamide aminohydrolase (EC 3.5.1.4), encoded by Klebsiella_pneumoniae_CHS153__.RAST.CDS.5516 or Klebsiella_pneumoniae_CHS153__.RAST.CDS.1263.
Subsystem: Aminobenzoate degradation

- (2-Aminoethyl)phosphonate + Pyruvate => L-alanine + Phosphonoacetaldehyde in the cytoplasm. 2 aminoethylphosphonate pyruvate transaminase (EC 2.6.1.37), encoded by Klebsiella_pneumoniae_CHS153__.RAST.CDS.5328.
Subsystem: Phosphonate and phosphinate metabolism

- formaldehyde + H2O + NAD+ => Formate + 2 H+ + NADH in the cytoplasm. aldehyde dehydrogenase (formaldehyde, NAD) (EC 1.2.1.46), no gene assigned.
Subsystem: Methane metabolism

- Benzamide [extracellular] <=> Benzamide [periplasm]. Benzamide diffusion extracellular to periplasm, no gene assigned.
Subsystem: Transport, extracellular

- H2O + Isochorismate => 2,3-Dihydro-2,3-dihydroxybenzoate + Pyruvate in the cytoplasm. isochorismatase (EC 3.3.2.1), encoded by Klebsiella_pneumoniae_CHS153__.RAST.CDS.1310 or Klebsiella_pneumoniae_CHS153__.RAST.CDS.1707.
- 2,3-Dihydro-2,3-dihydroxybenzoate + NAD+ <=> 2,3-Dihydroxybenzoate + H+ + NADH in the cytoplasm. 2,3-dihydro-2,3-dihydroxybenzoate dehydrogenase (EC 1.3.1.28), encoded by Klebsiella_pneumoniae_CHS153__.RAST.CDS.1309.
Subsystem: Biosynthesis of siderophore group nonribosomal peptides

- dTTP + D-Glucose 1-phosphate + H+ => dTDP-glucose(2-) + Diphosphate in the cytoplasm. Glucose-1-Phosphate Thymidylyltransferase (EC 2.7.7.24), encoded by Klebsiella_pneumoniae_CHS153__.RAST.CDS.3594 or Klebsiella_pneumoniae_CHS153__.RAST.CDS.2269.
- dTDP-glucose(2-) => dTDP-4-dehydro-6-deoxy-alpha-D-glucose(2-) + H2O in the cytoplasm. DTDPglucose 4, 6-Dehydratase (EC 4.2.1.46), encoded by Klebsiella_pneumoniae_CHS153__.RAST.CDS.3590 or Klebsiella_pneumoniae_CHS153__.RAST.CDS.3595 or Klebsiella_pneumoniae_CHS153__.RAST.CDS.3581 or Klebsiella_pneumoniae_CHS153__.RAST.CDS.2268.
Subsystem: Nucleotide sugar metabolism

- L-Glutamyl-tRNA(Glu) + H+ + NADPH => L-Glutamate 1-semialdehyde + NADP+ + tRNA (Glu) in the cytoplasm. glutamyl-tRNA reductase (EC 1.2.1.70), encoded by Klebsiella_pneumoniae_CHS153__.RAST.CDS.3179.
- ATP + L-glutamate + tRNA (Glu) => AMP + L-Glutamyl-tRNA(Glu) + Diphosphate in the cytoplasm. Glutamyl-tRNA synthetase (EC 6.1.1.17), encoded by Klebsiella_pneumoniae_CHS153__.RAST.CDS.3852.
Subsystem: tRNA Charging

- CO2 + H2O <=> H+ + Bicarbonate in the cytoplasm. Carboxylic Acid Dissociation (EC 4.2.1.1), encoded by Klebsiella_pneumoniae_CHS153__.RAST.CDS.2061 or Klebsiella_pneumoniae_CHS153__.RAST.CDS.2950 or Klebsiella_pneumoniae_CHS153__.RAST.CDS.2671.
- Hydrogen peroxide + methanol => formaldehyde + 2 H2O in the cytoplasm. Peroxidase (Multiple Substrates) (EC 1.11.1.21, 1.11.1.6, 1.11.1.7), no gene assigned.
Subsystem: Miscellaneous

- Isopentenyl diphosphate <=> Dimethylallyl diphosphate in the cytoplasm. Isopentenyl-Diphosphate D-Isomerase (EC 5.3.3.2), encoded by Klebsiella_pneumoniae_CHS153__.RAST.CDS.4495.
Subsystem: Squalene and cholesterol synthesis

- NADH + 2 Nitric oxide + 2 O2 => H+ + NAD+ + 2 Nitrate in the cytoplasm. nitric oxide dioxygenase (EC 1.14.12.17), encoded by Klebsiella_pneumoniae_CHS153__.RAST.CDS.4034.
- NADPH + 2 Nitric oxide + 2 O2 => H+ + NADP+ + 2 Nitrate in the cytoplasm. nitric oxide dioxygenase (EC 1.14.12.17), encoded by Klebsiella_pneumoniae_CHS153__.RAST.CDS.4034.
Subsystem: Nitrogen metabolism

- H2O + Phosphonoacetaldehyde => Acetaldehyde + phosphate in the cytoplasm. phosphonoacetaldehyde hydrolase (EC 3.11.1.1), encoded by Klebsiella_pneumoniae_CHS153__.RAST.CDS.5329.
Subsystem: Aminophosphonate metabolism

- H2O + Diphosphate => H+ + 2 phosphate in the cytoplasm. Inorganic Diphosphatase (EC 3.6.1.1), encoded by Klebsiella_pneumoniae_CHS153__.RAST.CDS.2598 or Klebsiella_pneumoniae_CHS153__.RAST.CDS.2773.
Subsystem: Oxidative phosphorylation

- ATP + Lipoate <=> lipoyl-AMP(1-) + Diphosphate in the cytoplasm. RE1944 (EC 2.3.1.65), encoded by Klebsiella_pneumoniae_CHS153__.RAST.CDS.1900 or Klebsiella_pneumoniae_CHS153__.RAST.CDS.1899 or Klebsiella_pneumoniae_CHS153__.RAST.CDS.3543.
Subsystem: Lipoate metabolism

- ATP + H2O + Selenide => AMP + phosphate + Selenophosphate in the cytoplasm. Selenophosphate Synthase (EC 2.7.9.3), encoded by Klebsiella_pneumoniae_CHS153__.RAST.CDS.669.
Subsystem: Selenoamino acid metabolism